A KEGG organism pathway
Organism: Flavisolibacter ginsenosidimutans (Prokaryotes > Bacteria > Bacteroidota > Flavisolibacter)
The steps and any description are KEGG's general ones. This genome's genes are matched to them by orthology.

Reactions:
  2-Oxo-3-hydroxy-4-phosphobutanoate <=> O-Phospho-4-hydroxy-L-threonine. O-Phospho-4-hydroxy-L-threonine + 2-Oxoglutarate <=> 2-Oxo-3-hydroxy-4-phosphobutanoate + L-Glutamate (R05085, EC 2.6.1.52). Catalysed by phosphoserine aminotransferase: serC (FSB75_15420).
  3-Amino-2-oxopropyl phosphate => Pyridoxine phosphate. 3-Amino-2-oxopropyl phosphate + 1-Deoxy-D-xylulose 5-phosphate <=> Pyridoxine phosphate + Orthophosphate + 2 H2O (R05838, EC 2.6.99.2). Catalysed by pyridoxine 5-phosphate synthase: FSB75_20315.
  Pyridoxine phosphate => Pyridoxal phosphate. Pyridoxine phosphate + Oxygen <=> Hydrogen peroxide + Pyridoxal phosphate (R00278, EC 1.4.3.5). Catalysed by pyridoxamine 5'-phosphate oxidase: pdxH (FSB75_16885).
  O-Phospho-4-hydroxy-L-threonine => 4-Hydroxy-L-threonine. O-Phospho-4-hydroxy-L-threonine + H2O <=> 4-Hydroxy-L-threonine + Orthophosphate (R05086, EC 4.2.3.1). Catalysed by threonine synthase: FSB75_05245, thrC (FSB75_08385).
  Pyridoxine <=> Pyridoxal. Pyridoxine + Oxygen <=> Pyridoxal + Hydrogen peroxide (R01711, EC 1.4.3.5). Catalysed by pyridoxamine 5'-phosphate oxidase: pdxH.
  Pyridoxamine phosphate => Pyridoxal phosphate. Pyridoxamine phosphate + H2O + Oxygen <=> Pyridoxal phosphate + Ammonia + Hydrogen peroxide (R00277, EC 1.4.3.5). Catalysed by pyridoxamine 5'-phosphate oxidase: pdxH.
  Pyridoxamine <=> Pyridoxal. Pyridoxamine + H2O + Oxygen <=> Pyridoxal + Ammonia + Hydrogen peroxide (R01710, EC 1.4.3.5). Catalysed by pyridoxamine 5'-phosphate oxidase: pdxH.

The pathway described above: Vitamin B6 metabolism - Flavisolibacter ginsenosidimutans
KEGG pathway fgg00750
Class: Metabolism > Metabolism of cofactors and vitamins
